Reactions with no subsystem in unclassified Clostridiales 4 (metagenomic species pangenome msp_0911) (part 1 of 2)
Subsystem of Gut microbiome atlas model msp_0911, a genome-scale metabolic model of unclassified Clostridiales 4 (metagenomic species pangenome msp_0911). It holds 348 reactions.

reaction | equation | compartment | EC | gene rule | PMID
rxn00106: Triphosphate phosphohydrolase | Phosphate + PPi => H2O + Triphosphate | cytosol | 3.6.1.25, 3.6.1.1 | - | -
rxn10052: adenylate kinase (Inorganic triphosphate) | AMP + H+ + Triphosphate <=> ADP + PPi | cytosol | 2.7.4.3 | - | -
rxn00137: Adenosine 3',5'-bisphosphate 3'(2')-phosphohydrolase | H2O + Adenosine 3-5-bisphosphate => Phosphate + AMP + H+ | cytosol | 3.1.3.7 | - | -
rxn00142: S-Adenosyl-L-homocysteine aminohydrolase | NH3 + S-Inosyl-L-homocysteine => H2O + S-Adenosyl-homocysteine + H+ | cytosol | 3.5.4.28 | - | -
rxn02776: S-Adenosyl-L-methionine:uroporphyrin-III C-methyltransferase | 2 S-Adenosyl-L-methionine + 2 H+ + Uroporphyrin III <=> 2 S-Adenosyl-homocysteine + Sirohydrochlorin | cytosol | 2.1.1.107 | - | -
rxn09557: uroporphyrinogen methyltransferase | 2 S-Adenosyl-L-methionine + UroporphyrinogenIII <=> 2 S-Adenosyl-homocysteine + 4 H+ + Sirohydrochlorin | cytosol | 2.1.1.107 | - | -
rxn12221: sirohydrochlorin ferrochelatase | Fe2+ + Sirohydrochlorin <=> 2 H+ + Siroheme | cytosol | - | - | -
Biomass_Bacteria | 54.613 H2O + 59.98 ATP + 0.001787 NAD + 4.5e-05 NADH + 0.000335 NADPH + 0.000112 NADP + 0.000168 CoA + 0.01128 NH3 + 0.000223 FAD + 0.000223 Pyridoxal phosphate + 0.000223 S-Adenosyl-L-methionine + 0.000279 Acetyl-CoA + 0.2557 L-Glutamate + 0.000223 Heme + 0.003008 Mn2+ + 0.5953 Glycine + 0.003008 Zn2+ + 0.4991 L-Alanine + 0.2091 GTP + 0.3334 L-Lysine + 0.2342 L-Aspartate + 0.000223 GSH + 0.00376 Sulfate + 0.2874 L-Arginine + 0.1298 CTP + 0.2557 L-Glutamine + 0.2097 L-Serine + 0.000223 TPP + 0.003008 Cu2+ + 0.1493 L-Methionine + 0.1401 UTP + 0.004512 Ca2+ + 0.05523 L-Tryptophan + 0.18 L-Phenylalanine + 0.134 L-Tyrosine + 3.1e-05 Malonyl-CoA + 9.8e-05 Succinyl-CoA + 0.08899 L-Cysteine + 0.000223 Tetrahydrofolate + 0.004512 Cl- + 0.4378 L-Leucine + 0.02481 dATP + 0.03327 Putrescine + 0.0921 L-Histidine + 0.000223 5-10-Methylenetetrahydrofolate + 0.2148 L-Proline + 0.2342 L-Asparagine + 0.003008 Co2+ + 0.4119 L-Valine + 0.2465 L-Threonine + 0.000223 10-Formyltetrahydrofolate + 0.000223 Chorismate + 0.000223 Riboflavin + 0.02561 dGTP + 0.007519 Mg + 0.006744 Spermidine + 0.2823 L-Isoleucine + 0.000223 5-Methyltetrahydrofolate + 0.02561 dCTP + 0.02481 TTP + 0.000223 Siroheme + 5.5e-05 Bactoprenyl diphosphate + 0.006767 Fe2+ + 0.006767 fe3 + 0.001345 two linked disacharide tripeptide murein units (uncrosslinked, middle of chain) + 0.000605 two disacharide linked murein units, tripeptide crosslinked tetrapeptide (A2pm->D-ala) (middle of chain) + 0.005381 two linked disacharide tetrapeptide murein units (uncrosslinked, middle of chain) + 0.005448 two disacharide linked murein units, tetrapeptide corsslinked tetrapeptide (A2pm->D-ala) (middle of chain) + 0.000673 three disacharide linked murein units (tetrapeptide crosslinked tetrapeptide (A2pm->D-ala) & tetrapeptide corsslinked tetrapeptide (A2pm->D-ala)) (middle of chain) => 59.81 ADP + 58.8062 Phosphate + 0.7498 PPi + 59.81 H+ + Biomass | cytosol | - | - | -
rxn00546: D-Mannitol-1-phosphate:NAD+ 5-oxidoreductase | NAD + D-mannitol-1-phosphate <=> NADH + H+ + D-fructose-6-phosphate | cytosol | 1.1.1.17 | - | -
rxn00551: Pyrophosphate:D-fructose-6-phosphate 1-phosphotransferase | PPi + D-fructose-6-phosphate => Phosphate + H+ + D-fructose-1,6-bisphosphate | cytosol | 2.7.1.90 | - | -
rxn00554: CTP:D-fructose-6-phosphate 1-phosphotransferase | CTP + D-fructose-6-phosphate => CDP + D-fructose-1,6-bisphosphate | cytosol | 2.7.1.11 | - | -
rxn00411: CTP:pyruvate O2-phosphotransferase | Phosphoenolpyruvate + CDP => Pyruvate + CTP | cytosol | 2.7.1.40 | - | -
rxn00950: Cystathionine L-homocysteine-lyase (deaminating) | H2O + Cystathionine <=> NH3 + Pyruvate + Homocysteine | cytosol | 4.4.1.8 | - | -
rxn02185: 2-Acetolactate pyruvate-lyase (carboxylating) | TPP + ALCTT <=> Pyruvate + 2-Hydroxyethyl-ThPP | cytosol | 2.2.1.6 | - | -
rxn05938 | CoA + Pyruvate + Oxidizedferredoxin => CO2 + Acetyl-CoA + H+ + Reducedferredoxin | cytosol | 1.2.7.1 | - | -
rxn01133: Acetyl-CoA:maltose O-acetyltransferase | Acetyl-CoA + Maltose => CoA + Acetyl-maltose | cytosol | 2.3.1.79 | - | -
rxn06673: Acetyl-CoA:carbon-dioxide ligase (ADP-forming) | Acetyl-CoA + Carboxybiotin-carboxyl-carrier protein => Malonyl-CoA + Holo-[carboxylase] | cytosol | 6.4.1.2 | - | -
rxn06672: biotin-carboxyl-carrier-protein:carbon-dioxide ligase (ADP-forming) | ATP + H2CO3 + Holo-[carboxylase] <=> ADP + Phosphate + H+ + Carboxybiotin-carboxyl-carrier protein | cytosol | 6.3.4.14 | - | -
rxn08607: D-glucose O-acetyltransferase | Acetyl-CoA + D-Glucose => CoA + 6-Acetyl-D-glucose | cytosol | 2.3.1.79 | - | -
rxn14279: acetyl-CoA:phosphinothricin N-acetyltransferase | Acetyl-CoA + Phosphinothricin <=> CoA + N-Acetylphinothricin | cytosol | 2.3.1.183 | - | -
rxn05937: Ferredoxin:NADP+ oxidoreductase | NADP + H+ + Reducedferredoxin <=> NADPH + Oxidizedferredoxin | cytosol | 1.18.1.2 | - | -
rxn05759: Reduced ferredoxin:H+ oxidoreductase | 2 Oxidizedferredoxin + H2 => 2 H+ + 2 Reducedferredoxin | cytosol | 1.12.7.2 | - | -
rxn05939: 2-oxoglutarate synthase (rev) | CO2 + H+ + Succinyl-CoA + Reducedferredoxin <=> CoA + 2-Oxoglutarate + Oxidizedferredoxin | cytosol | 1.2.7.3 | - | -
rxn02339: 4-Hydroxy-L-glutamate:2-oxoglutarate aminotransferase | 2-Oxoglutarate + 4-Hydroxy-L-glutamate <=> L-Glutamate + 4-Hydroxy-2-oxoglutarate | cytosol | 2.6.1.23, 2.6.1.1 | - | -
rxn01210: 10-Formyltetrahydrofolate:L-glutamate ligase (ADP-forming) | ATP + L-Glutamate + 10-Formyltetrahydrofolate => ADP + Phosphate + H+ + 10-Formyl-THF-L-glutamate | cytosol | 6.3.2.12, 6.3.2.17 | - | -
rxn06882: 10-Formyltetrahydrofolyl L-glutamate:L-glutamate gamma-ligase | ATP + L-Glutamate + 10-Formyl-THF-L-glutamate => ADP + Phosphate + H+ + 10-Formyl-THF-polyglutamate | cytosol | 6.3.2.17 | - | -
rxn02792: (5-Glutamyl)-peptide:amino-acid 5-glutamyltransferase | L-Glutamate + H+ + L-3-Cyanoalanine => H2O + CO2 + gamma-Glutamyl-3-aminopropiononitrile | cytosol | 2.3.2.2 | - | -
rxn06528: (5-Glutamyl)-peptide:amino-acid 5-glutamyltransferase | H2O + R-S-Glutathione <=> L-Glutamate + R-S-Alanylglycine | cytosol | 2.3.2.2 | - | -
rxn05794: Oxalosuccinate:NADP+ oxidoreductase (decarboxylating) | NADPH + CO2 + 2-Oxoglutarate => NADP + 2 H+ + Oxalosuccinate | cytosol | 1.1.1.42 | - | -
rxn11732 | NADH + 2-Oxoglutarate + H+ => NAD + 2-Hydroxyglutarate | cytosol | 1.1.1.95 | - | -
rxn05940: 2-oxobutanoate:ferredoxin 2-oxidoreductase (CoA-propionylating) | CoA + 2-Oxobutyrate + Oxidizedferredoxin <=> CO2 + H+ + Propionyl-CoA + Reducedferredoxin | cytosol | 1.2.7.1, 1.2.7.2 | - | -
rxn07193: 3-(indol-3-yl)pyruvate:ferredoxin oxidoreductase | CO2 + H+ + S-2-(Indol-3-yl)acetyl-CoA + Reducedferredoxin => CoA + Indolepyruvate + Oxidizedferredoxin | cytosol | 1.2.7.8 | - | -
rxn10951: PDH2 | CoA + Pyruvate + FMN + H+ => CO2 + Acetyl-CoA + FMNH2 | cytosol | 1.2.7.1 | - | -
rxn11007: TMDSf | 5-10-Methylenetetrahydrofolate + dUMP + FMNH2 <=> FMN + Tetrahydrofolate + dTMP | cytosol | 2.1.1.45 | - | -
rxn13147: Hypothetical enzyme | H2O + Pyruvate + Glyceraldehyde3-phosphate => Phosphate + CO2 + 1-Deoxy-D-xylulose | cytosol | - | - | -
rxn10816: thiazole synthesis from xylulose | L-Tyrosine + L-Cysteine + 1-Deoxy-D-xylulose => H2O + CO2 + NH3 + Pyruvate + 2 H+ + 4-Methyl-5--2-hydroxyethyl-thiazole + 4-Hydroxy-benzylalcohol | cytosol | - | - | -
rxn90004 | Pyruvate + dCTP <=> Phosphoenolpyruvate + dCDP | cytosol | 2.7.1.40 | - | -
rxn00460: UTP:pyruvate O2-phosphotransferase | UDP + Phosphoenolpyruvate => Pyruvate + UTP | cytosol | 2.7.1.40 | - | -
rxn90005 | Pyruvate + TTP <=> Phosphoenolpyruvate + dTDP | cytosol | 2.7.1.40 | - | -
rxn00517: ITP:pyruvate O2-phosphotransferase | Phosphoenolpyruvate + IDP => Pyruvate + ITP | cytosol | 2.7.1.40 | - | -
rxn00557: ITP:D-fructose-6-phosphate 1-phosphotransferase | ITP + D-fructose-6-phosphate => IDP + D-fructose-1,6-bisphosphate | cytosol | 2.7.1.11 | - | -
rxn08067: adentylate kinase (ITP) | AMP + ITP <=> ADP + IDP | cytosol | 2.7.4.3 | - | -
rxn01348: ITP:Sedoheptulose 7-phosphate 1-phosphotransferase | ITP + Sedoheptulose7-phosphate => IDP + Sedoheptulose 1,7-bisphosphate | cytosol | 2.7.1.11 | - | -
rxn00556: UTP:D-fructose-6-phosphate 1-phosphotransferase | UTP + D-fructose-6-phosphate => UDP + D-fructose-1,6-bisphosphate | cytosol | 2.7.1.11 | - | -
rxn01347: UTP:Sedoheptulose 7-phosphate 1-phosphotransferase | UTP + Sedoheptulose7-phosphate => UDP + Sedoheptulose 1,7-bisphosphate | cytosol | 2.7.1.11 | - | -
rxn09486: UDP-N-acetylglucosamine diphosphorylase | UTP + N-Acetyl-D-glucosamine1-phosphate <=> PPi + UDP-N-acetyl-D-galactosamine | cytosol | 2.7.7.23 | - | -
rxn12239: 4-hydroxy-benzyl-alcohol dehydrogenase | NAD + 4-Hydroxy-benzylalcohol <=> NADH + H+ + p-Hydroxybenzaldehyde | cytosol | - | - | -
rxn03194: (S)-2-Aceto-2-hydroxybutanoate pyruvate-lyase (carboxylating) | 2-Oxobutyrate + 2-Hydroxyethyl-ThPP => TPP + 2-Aceto-2-hydroxybutanoate | cytosol | 2.2.1.6 | - | -
rxn04676: D-xylulose-5-phosphate:thiamin diphosphate | TPP + D-Xylulose5-phosphate <=> Glyceraldehyde3-phosphate + 2-(1,2-Dihydroxyethyl)-TPP | cytosol | 2.2.1.1, 2.2.1.3 | - | -
rxn04678: D-Sedoheptulose-7-phosphate:thiamin diphosphate | TPP + Sedoheptulose7-phosphate <=> ribose-5-phosphate + 2-(1,2-Dihydroxyethyl)-TPP | cytosol | 2.2.1.1 | - | -
rxn01346: CTP:Sedoheptulose 7-phosphate 1-phosphotransferase | CTP + Sedoheptulose7-phosphate => CDP + Sedoheptulose 1,7-bisphosphate | cytosol | 2.7.1.11 | - | -
rxn08306: CDP-diacylglycerol synthetase (n-C12:0) | CTP + 1,2-didodecanoyl-sn-glycerol 3-phosphate <=> PPi + CDP-1,2-didodecanoylglycerol | cytosol | 2.7.7.41 | - | -
rxn09108: Phosphatidylglycerol synthase (n-C12:0) | Glycerol-3-phosphate + CDP-1,2-didodecanoylglycerol <=> CMP + Phosphatidylglycerophosphate didodecanoyl | cytosol | 2.7.8.5 | - | -
rxn08307: CDP-diacylglycerol synthetase (n-C14:0) | CTP + 1,2-ditetradecanoyl-sn-glycerol 3-phosphate <=> PPi + CDP-1,2-ditetradecanoylglycerol | cytosol | 2.7.7.41 | - | -
rxn09109: Phosphatidylglycerol synthase (n-C14:0) | Glycerol-3-phosphate + CDP-1,2-ditetradecanoylglycerol <=> CMP + Phosphatidylglycerophosphate ditetradecanoyl | cytosol | 2.7.8.5 | - | -
rxn08308: CDP-diacylglycerol synthetase (n-C14:1) | CTP + 1,2-ditetradec-7-enoyl-sn-glycerol 3-phosphate <=> PPi + CDP-1,2-ditetradec-7-enoylglycerol | cytosol | 2.7.7.41 | - | -
rxn09110: Phosphatidylglycerol synthase (n-C14:1) | Glycerol-3-phosphate + CDP-1,2-ditetradec-7-enoylglycerol <=> CMP + Phosphatidylglycerophosphate ditetradec-7-enoyl | cytosol | 2.7.8.5 | - | -
rxn08309: CDP-diacylglycerol synthetase (n-C16:0) | CTP + 1,2-dihexadecanoyl-sn-glycerol 3-phosphate <=> PPi + CDP-1,2-dihexadecanoylglycerol | cytosol | 2.7.7.41 | - | -
rxn09111: Phosphatidylglycerol synthase (n-C16:0) | Glycerol-3-phosphate + CDP-1,2-dihexadecanoylglycerol => CMP + Phosphatidylglycerophosphate dihexadecanoyl | cytosol | 2.7.8.5 | - | -
rxn08310: CDP-diacylglycerol synthetase (n-C16:1) | CTP + 1,2-dihexadec-9-enoyl-sn-glycerol 3-phosphate <=> PPi + CDP-1,2-dihexadec-9-enoylglycerol | cytosol | 2.7.7.41 | - | -
rxn09112: Phosphatidylglycerol synthase (n-C16:1) | Glycerol-3-phosphate + CDP-1,2-dihexadec-9-enoylglycerol <=> CMP + Phosphatidylglycerophosphate dihexadec-9-enoyl | cytosol | 2.7.8.5 | - | -
rxn08311: CDP-diacylglycerol synthetase (n-C18:0) | CTP + 1,2-dioctadecanoyl-sn-glycerol 3-phosphate <=> PPi + CDP-1,2-dioctadecanoylglycerol | cytosol | 2.7.7.41 | - | -
rxn09113: Phosphatidylglycerol synthase (n-C18:0) | Glycerol-3-phosphate + CDP-1,2-dioctadecanoylglycerol <=> CMP + Phosphatidylglycerophosphate dioctadecanoyl | cytosol | 2.7.8.5 | - | -
rxn08312: CDP-diacylglycerol synthetase (n-C18:1) | CTP + 1,2-dioctadec-11-enoyl-sn-glycerol 3-phosphate <=> PPi + CDP-1,2-dioctadec-11-enoylglycerol | cytosol | 2.7.7.41 | - | -
rxn09114: Phosphatidylglycerol synthase (n-C18:1) | Glycerol-3-phosphate + CDP-1,2-dioctadec-11-enoylglycerol <=> CMP + Phosphatidylglycerophosphate dioctadec-11-enoyl | cytosol | 2.7.8.5 | - | -
rxn09237: ribonucleoside-triphosphate reductase (CTP) (flavodoxin) | CTP + flavodoxin (reduced) <=> H2O + dCTP + flavodoxin (oxidized) | cytosol | - | - | -
rxn08519: flavodoxin reductase (NADPH) | NADPH + H+ + flavodoxin (oxidized) <=> NADP + flavodoxin (reduced) | cytosol | 1.18.1.2 | - | -
rxn09235: ribonucleoside-triphosphate reductase (ATP) (flavodoxin) | ATP + flavodoxin (reduced) <=> H2O + dATP + flavodoxin (oxidized) | cytosol | - | - | -
rxn90003 | H+ + dATP + 3-Phosphoglycerate <=> dADP + 1,3-Bisphospho-D-glycerate | cytosol | 2.7.2.3 | - | -
rxn90002 | H+ + 3-Phosphoglycerate + dGTP <=> 1,3-Bisphospho-D-glycerate + dGDP | cytosol | 2.7.2.3 | - | -
rxn09616: mevalonate kinase (ctp) | CTP + Mevalonic acid => CDP + 5-phosphomevalonate | cytosol | 2.7.1.36 | - | -
rxn10003: phosphopantothenate-cysteine ligase | CTP + L-Cysteine + 4-phosphopantothenate => Phosphate + H+ + CDP + (R)-4'-Phosphopantothenoyl-L-cysteine | cytosol | 6.3.2.5 | - | -
rxn10220: isoheptadecanoyl-phosphatidate cytidylyltransferase | CTP + 1,2-diisoheptadecanoyl-sn-glycerol 3-phosphate <=> PPi + CDP-1,2-diisoheptadecanoylglycerol | cytosol | 2.7.7.41 | - | -
rxn10259: isoheptadecanoyl-CDPdiacylglycerol:sn-glycerol-3-phosphate 3-phosphatidyltransferase | Glycerol-3-phosphate + CDP-1,2-diisoheptadecanoylglycerol => CMP + Diisoheptadecanoylphosphatidylglycerophosphate | cytosol | 2.7.8.5 | - | -
rxn10221: anteisoheptadecanoyl-phosphatidate cytidylyltransferase | CTP + 1,2-dianteisoheptadecanoyl-sn-glycerol 3-phosphate <=> PPi + CDP-1,2-dianteisoheptadecanoylglycerol | cytosol | 2.7.7.41 | - | -
rxn10260: anteisoheptadecanoyl-CDPdiacylglycerol:sn-glycerol-3-phosphate 3-phosphatidyltransferase | Glycerol-3-phosphate + CDP-1,2-dianteisoheptadecanoylglycerol => CMP + Dianteisoheptadecanoylphosphatidylglycerophosphate | cytosol | 2.7.8.5 | - | -
rxn10222: isotetradecanoyl-phosphatidate cytidylyltransferase | CTP + 1,2-diisotetradecanoyl-sn-glycerol 3-phosphate <=> PPi + CDP-1,2-diisotetradecanoylglycerol | cytosol | 2.7.7.41 | - | -
rxn10261: isotetradecanoyl-CDPdiacylglycerol:sn-glycerol-3-phosphate 3-phosphatidyltransferase | Glycerol-3-phosphate + CDP-1,2-diisotetradecanoylglycerol => CMP + Diisotetradecanoylphosphatidylglycerophosphate | cytosol | 2.7.8.5 | - | -
rxn10223: isopentadecanoyl-phosphatidate cytidylyltransferase | CTP + 1,2-diisopentadecanoyl-sn-glycerol 3-phosphate <=> PPi + CDP-1,2-diisopentadecanoylglycerol | cytosol | 2.7.7.41 | - | -
rxn10262: isopentadecanoyl-CDPdiacylglycerol:sn-glycerol-3-phosphate 3-phosphatidyltransferase | Glycerol-3-phosphate + CDP-1,2-diisopentadecanoylglycerol => CMP + Diisopentadecanoylphosphatidylglycerophosphate | cytosol | 2.7.8.5 | - | -
rxn10224: anteisopentadecanoyl-phosphatidate cytidylyltransferase | CTP + 1,2-dianteisopentadecanoyl-sn-glycerol 3-phosphate <=> PPi + CDP-1,2-dianteisopentadecanoylglycerol | cytosol | 2.7.7.41 | - | -
rxn10263: anteisopentadecanoyl-CDPdiacylglycerol:sn-glycerol-3-phosphate 3-phosphatidyltransferase | Glycerol-3-phosphate + CDP-1,2-dianteisopentadecanoylglycerol => CMP + Dianteisopentadecanoylphosphatidylglycerophosphate | cytosol | 2.7.8.5 | - | -
rxn10225: isohexadecanoyl-phosphatidate cytidylyltransferase | CTP + 1,2-diisohexadecanoyl-sn-glycerol 3-phosphate <=> PPi + CDP-1,2-diisohexadecanoylglycerol | cytosol | 2.7.7.41 | - | -
rxn10264: isohexadecanoyl-CDPdiacylglycerol:sn-glycerol-3-phosphate 3-phosphatidyltransferase | Glycerol-3-phosphate + CDP-1,2-diisohexadecanoylglycerol => CMP + Diisohexadecanoylphosphatidylglycerophosphate | cytosol | 2.7.8.5 | - | -
rxn00558: D-Glucose-6-phosphate ketol-isomerase | D-glucose-6-phosphate <=> D-fructose-6-phosphate | cytosol | 5.3.1.9 | - | -
rxn00585: trans-1,2-dihydrobenzene-1,2-diol:NADP+ oxidoreductase | NADP + trans-1,2-Dihydrobenzene-1,2-diol => NADPH + H+ + Catechol | cytosol | 1.3.1.20 | - | -
rxn00622: Glycerophosphodiester glycerophosphohydrolase | H2O + Glycerophosphodiester => Alcohol + Glycerol-3-phosphate | cytosol | 3.1.4.46 | - | -
rxn05269: G3POA_BS | Glycerol-3-phosphate + 0.1 Palmitoyl-CoA + 0.03 strcoa + 0.03 Myristoyl-CoA + 0.07 fa11coa + 0.17 fa12coa + 0.01 fa1coa + 0.2 fa3coa + 0.34 fa4coa + 0.05 fa6coa <=> CoA + 0.01 1ag3p_BS | cytosol | 2.3.1.15 | - | -
rxn10410: glycerol-3-phosphate O-acyltransferase | Glycerol-3-phosphate + 0.1 Palmitoyl-CoA + 0.03 strcoa + 0.03 Myristoyl-CoA + 0.07 Iso-C17:0 CoA + 0.17 Anteiso-C17:0 CoA + 0.01 Iso-C14:0 CoA + 0.2 Iso-C15:0 CoA + 0.34 Anteiso-C15:0 CoA + 0.05 Iso-C16:0 CoA <=> CoA + 0.01 1ag3p_BS | cytosol | 2.3.1.15 | - | -
rxn08546: glycerol-3-phosphate acyltransferase (C12:0) | Glycerol-3-phosphate + Dodecanoyl-ACP => ACP + 1-dodecanoyl-sn-glycerol 3-phosphate | cytosol | 2.3.1.15 | - | -
rxn08085: 1-tetradec-7-enoyl-sn-glycerol 3-phosphate O-acyltransferase (n-C14:1) | Tetradecenoyl-ACP + 1-tetradec-7-enoyl-sn-glycerol 3-phosphate <=> ACP + 1,2-ditetradec-7-enoyl-sn-glycerol 3-phosphate | cytosol | 2.3.1.51 | - | -
rxn08089: 1-octadec-7-enoyl-sn-glycerol 3-phosphate O-acyltransferase (n-C18:1) | Octadecenoyl-ACP + 1-octadec-11-enoyl-sn-glycerol 3-phosphate <=> ACP + 1,2-dioctadec-11-enoyl-sn-glycerol 3-phosphate | cytosol | 2.3.1.51 | - | -
rxn08548: glycerol-3-phosphate acyltransferase (C14:1) | Glycerol-3-phosphate + Tetradecenoyl-ACP <=> ACP + 1-tetradec-7-enoyl-sn-glycerol 3-phosphate | cytosol | 2.3.1.15 | - | -
rxn08552: glycerol-3-phosphate acyltransferase (C18:1) | Glycerol-3-phosphate + Octadecenoyl-ACP <=> ACP + 1-octadec-11-enoyl-sn-glycerol 3-phosphate | cytosol | 2.3.1.15 | - | -
rxn08802: Lysophospholipase L1 (2-acylglycerophosphotidate, n-C18:1) (periplasm) | H2O + 1-octadec-11-enoyl-sn-glycerol 3-phosphate => H+ + Glycerol-3-phosphate + octadecenoate | cytosol | 3.1.1.5 | - | -
rxn08547: glycerol-3-phosphate acyltransferase (C14:0) | Glycerol-3-phosphate + Myristoyl-ACP => ACP + 1-tetradecanoyl-sn-glycerol 3-phosphate | cytosol | 2.3.1.15 | - | -
rxn08084: 1-tetradecanoyl-sn-glycerol 3-phosphate O-acyltransferase (n-C14:0) | Myristoyl-ACP + 1-tetradecanoyl-sn-glycerol 3-phosphate => ACP + 1,2-ditetradecanoyl-sn-glycerol 3-phosphate | cytosol | 2.3.1.51 | - | -
rxn08797: Lysophospholipase L1 (2-acylglycerophosphotidate, n-C14:0) (periplasm) | H2O + 1-tetradecanoyl-sn-glycerol 3-phosphate => H+ + Glycerol-3-phosphate + Myristic acid | cytosol | 3.1.1.5 | - | -
rxn08549: glycerol-3-phosphate acyltransferase (C16:0) | Glycerol-3-phosphate + Palmitoyl-ACP => ACP + 1-hexadecanoyl-sn-glycerol 3-phosphate | cytosol | 2.3.1.15 | - | -
rxn08086: 1-hexadecanoyl-sn-glycerol 3-phosphate O-acyltransferase (n-C16:0) | Palmitoyl-ACP + 1-hexadecanoyl-sn-glycerol 3-phosphate => ACP + 1,2-dihexadecanoyl-sn-glycerol 3-phosphate | cytosol | 2.3.1.51 | - | -
rxn08799: Lysophospholipase L1 (2-acylglycerophosphotidate, n-C16:0) (periplasm) | H2O + 1-hexadecanoyl-sn-glycerol 3-phosphate => H+ + Glycerol-3-phosphate + Palmitate | cytosol | 3.1.1.5 | - | -
rxn08550: glycerol-3-phosphate acyltransferase (C16:1) | Glycerol-3-phosphate + Hexadecenoyl-ACP => ACP + 1-hexadec-9-enoyl-sn-glycerol 3-phosphate | cytosol | 2.3.1.15 | - | -
rxn08087: 1-hexadec-7-enoyl-sn-glycerol 3-phosphate O-acyltransferase (n-C16:1) | Hexadecenoyl-ACP + 1-hexadec-9-enoyl-sn-glycerol 3-phosphate => ACP + 1,2-dihexadec-9-enoyl-sn-glycerol 3-phosphate | cytosol | 2.3.1.51 | - | -
rxn08800: Lysophospholipase L1 (2-acylglycerophosphotidate, n-C16:1) (periplasm) | H2O + 1-hexadec-9-enoyl-sn-glycerol 3-phosphate => H+ + Glycerol-3-phosphate + hexadecenoate | cytosol | 3.1.1.5 | - | -
rxn08551: glycerol-3-phosphate acyltransferase (C18:0) | Glycerol-3-phosphate + Octadecanoyl-ACP => ACP + 1-octadecanoyl-sn-glycerol 3-phosphate | cytosol | 2.3.1.15 | - | -
rxn08088: 1-octadecanoyl-sn-glycerol 3-phosphate O-acyltransferase (n-C18:0) | Octadecanoyl-ACP + 1-octadecanoyl-sn-glycerol 3-phosphate => ACP + 1,2-dioctadecanoyl-sn-glycerol 3-phosphate | cytosol | 2.3.1.51 | - | -
rxn08801: Lysophospholipase L1 (2-acylglycerophosphotidate, n-C18:0) (periplasm) | H2O + 1-octadecanoyl-sn-glycerol 3-phosphate => H+ + Glycerol-3-phosphate + ocdca | cytosol | 3.1.1.5 | - | -
rxn10202: palmitoyl-glycerol-3-phosphate O-acyltransferase | Glycerol-3-phosphate + Palmitoyl-CoA => CoA + 1-hexadecanoyl-sn-glycerol 3-phosphate | cytosol | 2.3.1.15 | - | -
rxn10211: palmitoyl-1-acylglycerol-3-phosphate O-acyltransferase | Palmitoyl-CoA + 1-hexadecanoyl-sn-glycerol 3-phosphate => CoA + 1,2-dihexadecanoyl-sn-glycerol 3-phosphate | cytosol | 2.3.1.51 | - | -
rxn10203: myristoyl-glycerol-3-phosphate O-acyltransferase | Glycerol-3-phosphate + Myristoyl-CoA => CoA + 1-tetradecanoyl-sn-glycerol 3-phosphate | cytosol | 2.3.1.15 | - | -
rxn10212: myristoyl-1-acylglycerol-3-phosphate O-acyltransferase | Myristoyl-CoA + 1-tetradecanoyl-sn-glycerol 3-phosphate => CoA + 1,2-ditetradecanoyl-sn-glycerol 3-phosphate | cytosol | 2.3.1.51 | - | -
rxn10205: isoheptadecanoyl-glycerol-3-phosphate O-acyltransferase | Glycerol-3-phosphate + fa11coa => CoA + 1-isoheptadecanoyl-sn-glycerol 3-phosphate | cytosol | 2.3.1.15 | - | -
rxn10214: isoheptadecanoyl-1-acylglycerol-3-phosphate O-acyltransferase | fa11coa + 1-isoheptadecanoyl-sn-glycerol 3-phosphate => CoA + 1,2-diisoheptadecanoyl-sn-glycerol 3-phosphate | cytosol | 2.3.1.51 | - | -
rxn10206: anteisoheptadecanoyl-glycerol-3-phosphate O-acyltransferase | Glycerol-3-phosphate + fa12coa => CoA + 1-anteisoheptadecanoyl-sn-glycerol 3-phosphate | cytosol | 2.3.1.15 | - | -
rxn10215: anteisoheptadecanoyl-1-acylglycerol-3-phosphate O-acyltransferase | fa12coa + 1-anteisoheptadecanoyl-sn-glycerol 3-phosphate => CoA + 1,2-dianteisoheptadecanoyl-sn-glycerol 3-phosphate | cytosol | 2.3.1.51 | - | -
rxn10207: isotetradecanoyl-glycerol-3-phosphate O-acyltransferase | Glycerol-3-phosphate + fa1coa => CoA + 1-isotetradecanoyl-sn-glycerol 3-phosphate | cytosol | 2.3.1.15 | - | -
rxn10216: isotetradecanoyl-1-acylglycerol-3-phosphate O-acyltransferase | fa1coa + 1-isotetradecanoyl-sn-glycerol 3-phosphate => CoA + 1,2-diisotetradecanoyl-sn-glycerol 3-phosphate | cytosol | 2.3.1.51 | - | -
rxn10208: isopentadecanoyl-glycerol-3-phosphate O-acyltransferase | Glycerol-3-phosphate + fa3coa => CoA + 1-isopentadecanoyl-sn-glycerol 3-phosphate | cytosol | 2.3.1.15 | - | -
rxn10217: isopentadecanoyl-1-acylglycerol-3-phosphate O-acyltransferase | fa3coa + 1-isopentadecanoyl-sn-glycerol 3-phosphate => CoA + 1,2-diisopentadecanoyl-sn-glycerol 3-phosphate | cytosol | 2.3.1.51 | - | -
rxn10209: anteisopentadecanoyl-glycerol-3-phosphate O-acyltransferase | Glycerol-3-phosphate + fa4coa => CoA + 1-anteisopentadecanoyl-sn-glycerol 3-phosphate | cytosol | 2.3.1.15 | - | -
rxn10218: anteisopentadecanoyl-1-acylglycerol-3-phosphate O-acyltransferase | fa4coa + 1-anteisopentadecanoyl-sn-glycerol 3-phosphate => CoA + 1,2-dianteisopentadecanoyl-sn-glycerol 3-phosphate | cytosol | 2.3.1.51 | - | -
rxn10210: isohexadecanoyl-glycerol-3-phosphate O-acyltransferase | Glycerol-3-phosphate + fa6coa => CoA + 1-isohexadecanoyl-sn-glycerol 3-phosphate | cytosol | 2.3.1.15 | - | -
rxn10219: isohexadecanoyl-1-acylglycerol-3-phosphate O-acyltransferase | fa6coa + 1-isohexadecanoyl-sn-glycerol 3-phosphate => CoA + 1,2-diisohexadecanoyl-sn-glycerol 3-phosphate | cytosol | 2.3.1.51 | - | -
rxn08454: fatty-acid-CoA ligase (octadecanoate transport via vectoral Co-A coupling) | ATP + CoA + H+ + ocdca => PPi + AMP + strcoa | cytosol | 6.2.1.3 | - | -
rxn10213: stearoyl-1-acylglycerol-3-phosphate O-acyltransferase | strcoa + 1-octadecanoyl-sn-glycerol 3-phosphate => CoA + 1,2-dioctadecanoyl-sn-glycerol 3-phosphate | cytosol | 2.3.1.51 | - | -
rxn08453: fatty-acid-CoA ligase (hexadecenoate transport via vectoral Co-A coupling) | ATP + CoA + H+ + hexadecenoate => PPi + AMP + Hexadecenoyl-CoA | cytosol | 6.2.1.3 | - | -
rxn08455: fatty-acid-CoA ligase (octadecenoate transport via vectoral Co-A coupling) | ATP + CoA + H+ + octadecenoate => PPi + AMP + Octadecenoyl-CoA | cytosol | 6.2.1.3 | - | -
rxn08798: Lysophospholipase L1 (2-acylglycerophosphotidate, n-C14:1) (periplasm) | H2O + 1-tetradec-7-enoyl-sn-glycerol 3-phosphate => H+ + Glycerol-3-phosphate + tetradecenoate | cytosol | 3.1.1.5 | - | -
rxn08451: fatty-acid-CoA ligase (tetradecenoate transport via vectoral Co-A coupling) | ATP + CoA + H+ + tetradecenoate => PPi + AMP + Tetradecenoyl-CoA | cytosol | 6.2.1.3 | - | -
rxn08083: 1-tetradecanoyl-sn-glycerol 3-phosphate O-acyltransferase (n-C12:0) | Dodecanoyl-ACP + 1-dodecanoyl-sn-glycerol 3-phosphate => ACP + 1,2-didodecanoyl-sn-glycerol 3-phosphate | cytosol | 2.3.1.51 | - | -
rxn08796: Lysophospholipase L1 (2-acylglycerophosphotidate, n-C12:0) (periplasm) | H2O + 1-dodecanoyl-sn-glycerol 3-phosphate => H+ + Glycerol-3-phosphate + ddca | cytosol | 3.1.1.5 | - | -
rxn08449: fatty-acid-CoA ligase (dodecanoate transport via vectoral Co-A coupling) | ATP + CoA + H+ + ddca => PPi + AMP + Lauroyl-CoA | cytosol | 6.2.1.3 | - | -
rxn00743: Glycerone phosphate phosphohydrolase (alkaline optimum) | H2O + Glycerone-phosphate => Phosphate + H+ + Glycerone | cytosol | 3.1.3.1 | - | -
rxn00889: sn-Glycero-3-phospho-1-inositol glycerophosphohydrolase | H2O + sn-glycero-3-Phospho-1-inositol => Glycerol-3-phosphate + L-Inositol | cytosol | 3.1.4.44, 3.1.4.46 | - | -
rxn00955: S-(5-deoxy-D-ribos-5-yl)-L-homocysteine homocysteine-lyase | H2O + S-Ribosylhomocysteine => D-Ribose + Homocysteine | cytosol | 4.4.1.21 | - | -
rxn00973: citrate hydro-lyase | Citrate <=> Isocitrate | cytosol | 4.2.1.3 | - | -
rxn01228: Lactose 6-phosphate galactohydrolase | H2O + Lactose-6-phosphate => Phosphate + H+ + LACT | cytosol | 3.2.1.23 | - | -
rxn00816: Lactose galactohydrolase | H2O + LACT => D-Glucose + Galactose | cytosol | 3.2.1.108, 3.2.1.23 | - | -
rxn08129: Amylomaltase (maltohexaose) | Maltose + Maltohexaose <=> D-Glucose + Maltoheptaose | cytosol | 2.4.1.25 | - | -
rxn09502: Glucokinase | ATP + D-Glucose => ADP + beta-D-Glucose 6-phosphate | cytosol | 2.7.1.2 | - | -
rxn09978: beta-glucosidase (methyl-alpha-D-glucoside) | H2O + alpha-Methyl-D-glucoside <=> D-Glucose + Methanol | cytosol | 3.2.1.21 | - | -
rxn09979: beta-glucosidase | H2O + beta-Methylglucoside <=> D-Glucose + Methanol | cytosol | 3.2.1.21 | - | -
rxn06196: Protein-L-glutamate-O4-methyl-ester acylhydrolase | H2O + Protein glutamate methyl ester <=> H+ + Methanol + Protein glutamate | cytosol | 3.1.1.61 | - | -
rxn06195: S-Adenosyl-L-methionine:protein-L-glutamate O-methyltransferase | S-Adenosyl-L-methionine + Protein glutamate => S-Adenosyl-homocysteine + Protein glutamate methyl ester | cytosol | 2.1.1.80 | - | -
rxn08582: aldose-1-epimerase | beta D-Galactose <=> Galactose | cytosol | 5.1.3.3 | - | -
rxn01594: ATP:streptomycin 3''-adenylyltransferase | ATP + Streptomycin => PPi + 3''-Adenylylstreptomycin | cytosol | 2.7.7.47 | - | -
rxn01650: Pyrimidine-nucleoside:orthophosphate alpha-D-ribosyltransferase | Phosphate + N-D-Ribosylpyrimidine <=> Pyrimidine + Ribose 1-phosphate | cytosol | 2.4.2.2 | - | -
rxn01684: Purine nucleoside:orthophosphate ribosyltransferase | Phosphate + H+ + Nebularine <=> Purine + Ribose 1-phosphate | cytosol | 2.4.2.1 | - | -
rxn01901: 5alpha-cholestan-3-one:NADP+ delta7-oxidoreductase | NADPH + H+ + Cholestenone => NADP + 5alpha-Cholestan-3-one | cytosol | 1.3.1.22 | - | -
rxn01982: 2-Acyl-sn-glycero-3-phosphocholine acylhydrolase | H2O + 3-Lysolecithin => Carboxylic acid + H+ + Glycerophosphocholine | cytosol | 3.1.1.5 | - | -
rxn02079: scytalone:NADP+ delta5-oxidoreductase | NADP + Scytalone => NADPH + H+ + 1,3,6,8-Naphthalenetetrol | cytosol | 1.1.1.252 | - | -
rxn02138: dTDPglucose 4-epimerase | dTDPglucose <=> dTDP-galactose | cytosol | 5.1.3.2 | - | -
rxn02187: 2-Acetolactate methylmutase | 2-Oxo-3-hydroxyisovalerate => ALCTT | cytosol | 5.4.99.3, 1.1.1.86 | - | -
rxn02381: Vermelone:NADP+ delta5-oxidoreductase | NADP + Vermelone => NADPH + H+ + 1,3,8-Naphthalenertriol | cytosol | 1.1.1.252 | - | -
rxn02410: 1-Palmitoylglycerol-3-phosphate:NADP+ oxidoreductase | NADPH + H+ + Palmitoylglycerone phosphate => NADP + 1-Palmitoylglycerol 3-phosphate | cytosol | 1.1.1.101 | - | -
rxn02581: Galactosylglycerol galactohydrolase | H2O + Galactosylglycerol => Glycerol + Galactose | cytosol | 3.2.1.23 | - | -
rxn02822: Digalactosylceramide galactohydrolase | H2O + Digalactosylceramide => Galactose + Cerebroside | cytosol | 3.2.1.22 | - | -
rxn02875: N-Acetylmuramoyl-Ala amidohydrolase | H2O + N-Acetylmuramoyl-Ala <=> L-Alanine + N-Acetyl-D-muramoate | cytosol | 3.5.1.28 | - | -
rxn09521: g-glutamyltransferase | L-Alanine + GSH <=> Cys-Gly + 5-L-Glutamyl-L-alanine | cytosol | 2.3.2.2 | - | -
rxn14346: N-Acetylmuramoyl-Ala amidohydrolase | H2O + N-Acetylmuramoyl-Ala <=> L-Alanine + N-Acetylmuramate | cytosol | 3.5.1.28 | - | -
rxn02922: Trihexosylceramide N-acetylhexosaminohydrolase | H2O + Globoside => N-Acetyl-D-chondrosamine + Trihexosylceramide | cytosol | 3.2.1.52 | - | -
rxn02936: 3-Phospho-D-erythronate hydro-lyase | 3-Phospho-D-erythronate <=> H2O + Phosphoenol-4-deoxy-3-tetrulosonate | cytosol | 4.2.1.11 | - | -
rxn02990: (S)-4-Amino-5-oxopentanoate:NADP+ 5-oxidoreductase | NADP + Phosphate + L-Glutamate1-semialdehyde <=> NADPH + L-Glutamyl 1-phosphate | cytosol | 1.2.1.41 | - | -
rxn03036: Glycoprotein-N-acetyl-D-glucosaminyl-phospho-D-mannose | H2O + Glycoprotein N-acetyl-D-glucosaminyl-phospho-D-mannose => N-Acetyl-D-glucosamine + Glycoprotein phospho-D-mannose | cytosol | 3.1.4.45 | - | -
rxn03102: 1-(1-Alkenyl)-sn-glycero-3-phosphocholine acylhydrolase | H2O + 1-Alkenylglycerophosphocholine => H+ + Glycerophosphocholine + Alkenate | cytosol | 3.1.1.5 | - | -
rxn03264: ATP:L-methione S-adenosyltransferase | H2O + ATP + Selenomethionine <=> Phosphate + PPi + Se-Adenosylselenomethionine | cytosol | 2.5.1.6 | - | -
rxn03269: dTDP-6-deoxy-L-mannose:NADP+ 4-oxidoreductase | NADPH + H+ + GDP-4-oxo-L-rhamnose => NADP + GDP-L-rhamnose | cytosol | 1.1.1.133 | - | -
rxn03282 | NAD + 5beta-Cholestane-3alpha,7alpha,26-triol <=> NADH + H+ + 3alpha,7alpha-Dihydroxy-5beta-cholestan-26-al | cytosol | 1.1.1.1 | - | -
rxn03374: Selenocystathionine Lysteine-lyase (deaminating) | H2O + Selenocystathionine <=> NH3 + 2-Oxobutyrate + Selenocysteine | cytosol | 4.4.1.1 | - | -
rxn03378: Se-Adenosylselenohomocysteine hydrolase | H2O + Se-Adenosylselenohomocysteine <=> Adenosine + Selenohomocysteine | cytosol | 3.3.1.1 | - | -
rxn03387: Bilirubin beta-diglucuronide glucuronosohydrolase | 2 H2O + 4 H+ + Bilirubin-bisglucuronoside => 2 Glucuronate + D-Urobilinogen | cytosol | 3.2.1.31 | - | -
rxn11641: Bilirubin beta-diglucuronide glucuronosohydrolase | 2 H2O + 6 H+ + Bilirubin-bisglucuronoside + Donor <=> 2 Glucuronate + D-Urobilinogen + Oxidized donor | cytosol | 1.-.-.-, 3.2.1.31 | - | -
rxn03409: Undecaprenyl-diphospho-N-acetylmuramoyl-(N-acetylglucosamine)- | ATP + NH3 + Undecaprenyl-diphospho-N-acetylmuramoyl--N-acetylglucosamine-L-ala-D-glu-meso-2-6-diaminopimeloyl-D-ala-D-ala => ADP + Phosphate + H+ + Undecaprenyl-diphospho-N-acetylmuramoyl-(N-acetylglucosamine)-L-alanyl-D-glutaminyl-meso-2,6-diaminopimeloyl-D-alanyl-D-alanine | cytosol | 6.3.1.2 | - | -
rxn03462: Gal-beta1->3GalNAc-beta1->4Gal-beta1->4Glc-beta1->1'Cer | H2O + GA1 => Galactose + GA2 | cytosol | 3.2.1.23 | - | -
rxn02495: beta-D-Galactosyl-1,4-beta-D-glucosylceramide | H2O + GA2 => N-Acetyl-D-chondrosamine + LacCer | cytosol | 3.2.1.52 | - | -
rxn03548 | trans-3-Chloro-2-propene-1-ol => 2 H+ + 3-Chloroallyl aldehyde | cytosol | 1.1.1.1 | - | -
rxn03549 | cis-3-Chloro-2-propene-1-ol => 2 H+ + 3-Chloroallyl aldehyde | cytosol | 1.1.1.1 | - | -